Organism: Vanilla planifolia
Source: MapMan bin assignment (PLAZA 5.0)

Genes assigned to this bin (1):
- HPP92_028465

MapMan bin: Cell cycle organisation > organellar DNA replication > DNA gyrase complex > subunit B
Identifier: 13.5.3.2
Parent bin: Cell cycle organisation > organellar DNA replication > DNA gyrase complex
